Thiamine diphosphate biosynthesis in Ornithinimicrobium humiphilum

Class: Cofactor biosynthesis. Proteins placed by automatic annotation (unreviewed entries).

Sub-pathway: thiamine diphosphate from thiamine phosphate
Step 1 of 1: thiamine-phosphate kinase (EC 2.7.4.16). Genes: thiL (FB476_2187, A0A543KQD1)
  thiamine phosphate + ATP = thiamine diphosphate + ADP [RHEA:15913]

Not placed at a step:
Member: pyridoxal kinase (EC 2.7.1.35). Genes: FB476_2957 (A0A543K804)
  pyridoxal + ATP = pyridoxal 5'-phosphate + ADP + H(+) [RHEA:10224]
